Organism: Garicola koreensis. Proteins placed by automatic annotation (unreviewed entries).

Sub-pathway: UMP from uracil
Step 1 of 1: uracil phosphoribosyltransferase (EC 2.4.2.9). Genes: upp (FHX47_001610, A0A7W5XPI9)
  UMP + diphosphate = 5-phospho-alpha-D-ribose 1-diphosphate + uracil [RHEA:13017]

Pathway: UMP biosynthesis via salvage pathway (pyrimidine metabolism) in Garicola koreensis.
